A KEGG organism pathway
Organism: Affinundibacterium cyanobacteriorum (Prokaryotes > Bacteria > Betaproteobacteria > Affinundibacterium)
Derived from the reference map by orthology, which does not show that the pathway is active here.
Only part of this genome's gene assignments is listed here.

Genes:
gspD (RF679_10495): general secretion pathway protein D [K02453]
gspG (RF679_10535): general secretion pathway protein G [K02456]
gspI (RF679_10525): general secretion pathway protein I [K02458]
gspK (RF679_10515): general secretion pathway protein K [K02460]
gspL (RF679_10510): general secretion pathway protein L [K02461]
gspM (RF679_10505): general secretion pathway protein M [K02462]
secA (RF679_15090): preprotein translocase subunit SecA [K03070; EC 7.4.2.8]
secB (RF679_01585): preprotein translocase subunit SecB [K03071]
secE (RF679_03585): preprotein translocase subunit SecE [K03073]
secF (RF679_14790): preprotein translocase subunit SecF [K03074]
secG (RF679_07715): preprotein translocase subunit SecG [K03075]
secY (RF679_02775): preprotein translocase subunit SecY [K03076]
ffh (RF679_14700): signal recognition particle subunit SRP54 [K03106; EC 3.6.5.4]
ftsY (RF679_17135): fused signal recognition particle receptor [K03110]
tatA (RF679_16655): sec-independent protein translocase protein TatA [K03116]
tatB (RF679_16650): sec-independent protein translocase protein TatB [K03117]
tatC (RF679_16645): sec-independent protein translocase protein TatC [K03118]
yajC (RF679_14800): preprotein translocase subunit YajC [K03210]
yidC (RF679_00415): YidC/Oxa1 family membrane protein insertase [K03217]
RF679_12155: TolC family outer membrane protein [K12340]

Name of this pathway: Bacterial secretion system - Affinundibacterium cyanobacteriorum
KEGG pathway ucy03070
Class: Environmental Information Processing > Membrane transport
